Organism: Nonomuraea phyllanthi. Proteins placed by automatic annotation (unreviewed entries).

Sub-pathway: pyridoxal 5'-phosphate from pyridoxine 5'-phosphate
Step 1 of 1: pyridoxal 5'-phosphate synthase (EC 1.4.3.5). Genes: pdxH (FH608_042905, A0A5C4VHV2)
  pyridoxine 5'-phosphate + O2 = pyridoxal 5'-phosphate + H2O2 [RHEA:15149]
  pyridoxamine 5'-phosphate + O2 + H2O = pyridoxal 5'-phosphate + H2O2 + NH4(+) [RHEA:15817]

Pathway: pyridoxal 5'-phosphate salvage (cofactor metabolism) in Nonomuraea phyllanthi.
